Organism: Marchantia polymorpha
Source: MapMan bin assignment (MapMan store resource 538)

Subgroup 1 (5):
mapoly0001s0341, mapoly0023s0075, mapoly0038s0075, mapoly0068s0088, mapoly0136s0025

Subgroup 2 (6):
mapoly0009s0061, mapoly0046s0038, mapoly0060s0052, mapoly0090s0001, mapoly0124s0064, mapoly0293s0001

Subgroup 3 (3):
mapoly0008s0071, mapoly0009s0013, mapoly0144s0031

Subgroup 5 (1):
mapoly0072s0102

MapMan bin: RNA biosynthesis > transcriptional regulation > AP2/ERF  transcription factor superfamily
Identifier: 15.5.7
Parent bin: RNA biosynthesis > transcriptional regulation
Child terms with annotated genes: RNA biosynthesis > transcriptional regulation > AP2/ERF  transcription factor superfamily > transcription factor (ERF) (5); RNA biosynthesis > transcriptional regulation > AP2/ERF  transcription factor superfamily > transcription factor (DREB) (6); RNA biosynthesis > transcriptional regulation > AP2/ERF  transcription factor superfamily > transcription factor (AP2) (3); RNA biosynthesis > transcriptional regulation > AP2/ERF  transcription factor superfamily > transcription factor (AP2-RAV) (1)
